MapMan bin: Coenzyme metabolism > tetrapyrrol biosynthesis > uroporphyrinogen III formation > uroporphyrinogen III synthase
Species: Musa acuminata
Database: MapMan bin assignment (PLAZA 5.0)
Identifier: 7.12.2.3
Parent bin: Coenzyme metabolism > tetrapyrrol biosynthesis > uroporphyrinogen III formation

Genes assigned to this bin (1):
- Ma02_g09590
